Phytohormone action > salicylic acid > perception and signal transduction
Allium sativum, MapMan bin assignment (PLAZA 5.0)

Identifier: 11.8.2
Parent bin: Phytohormone action > salicylic acid
Child terms with annotated genes: Phytohormone action > salicylic acid > perception and signal transduction > receptor protein (NPR3/4) (2); Phytohormone action > salicylic acid > perception and signal transduction > receptor protein (NPR1) (1)

Phytohormone action > salicylic acid > perception and signal transduction > receptor protein (NPR3/4) (2):
Asa4G04245, Asa4G00343

Phytohormone action > salicylic acid > perception and signal transduction > receptor protein (NPR1) (1):
Asa4G05272
